Organism: Thiocapsa roseopersicina. Proteins placed by automatic annotation (unreviewed entries).

Sub-pathway: D-ribose 5-phosphate from D-ribulose 5-phosphate (non-oxidative stage)
Step 1 of 1: ribose-5-phosphate isomerase (EC 5.3.1.6). Genes: rpiA (SAMN05421783_110152, A0A1H2XDS4)
  aldehydo-D-ribose 5-phosphate = D-ribulose 5-phosphate [RHEA:14657]

Sub-pathway: D-glyceraldehyde 3-phosphate and beta-D-fructose 6-phosphate from D-ribose 5-phosphate and D-xylulose 5-phosphate (non-oxidative stage)
Step 2 of 3: transaldolase (EC 2.2.1.2). Genes: tal (SAMN05421783_113156, A0A1H2YTB9)
  D-sedoheptulose 7-phosphate + D-glyceraldehyde 3-phosphate = D-erythrose 4-phosphate + beta-D-fructose 6-phosphate [RHEA:17053]

Sub-pathway: D-ribulose 5-phosphate from D-glucose 6-phosphate (oxidative stage)
Step 1 of 3: glucose-6-phosphate dehydrogenase (NADP(+)) (EC 1.1.1.49); glucose-6-phosphate dehydrogenase [NAD(P)(+)] (EC 1.1.1.363). Genes: zwf (SAMN05421783_10485, A0A1H2TNH6), zwf (SAMN05421783_11489, A0A1H2Z228)
  D-glucose 6-phosphate + NADP(+) = 6-phospho-D-glucono-1,5-lactone + NADPH + H(+) [RHEA:15841]
Step 2 of 3: 6-phosphogluconolactonase (EC 3.1.1.31). Genes: pgl (SAMN05421783_102146, A0A1H2RSD7)
  6-phospho-D-glucono-1,5-lactone + H2O = 6-phospho-D-gluconate + H(+) [RHEA:12556]

Not placed at a step:
Other members. Genes: SAMN05421783_11488 (A0A1H2Z1Q2)

Pathway: pentose phosphate pathway (carbohydrate degradation) in Thiocapsa roseopersicina.
